# Redox homeostasis > controlled reactive oxygen generation > NADPH-oxidase (Rboh)

Organism: Triticum turgidum
Source: MapMan bin assignment (PLAZA 5.0)

Genes assigned to this bin (28):
TRITD1Av1G176320, TRITD1Av1G176610, TRITD1Av1G178890, TRITD1Av1G200340, TRITD1Av1G203850, TRITD1Bv1G162360, TRITD1Bv1G162780, TRITD1Bv1G162870, TRITD1Bv1G162910, TRITD1Bv1G165040, TRITD1Bv1G191500, TRITD3Av1G088770, TRITD3Av1G184340, TRITD3Av1G215260, TRITD3Bv1G091630, TRITD3Bv1G166380, TRITD3Bv1G200360, TRITD4Bv1G186060, TRITD4Bv1G198550, TRITD5Av1G051820, TRITD5Av1G174050, TRITD5Av1G240220, TRITD5Av1G248940, TRITD5Bv1G047670, TRITD5Bv1G128640,
TRITD5Bv1G163680, TRITD6Av1G081590, TRITD6Bv1G082750

Identifier: 10.1.1
Parent bin: Redox homeostasis > controlled reactive oxygen generation
